Fatty acid biosynthesis in Flagellimonas alvinocaridis

Class: Lipid metabolism. Proteins placed by automatic annotation (unreviewed entries).

Member: beta-ketoacyl-[acyl-carrier-protein] synthase III (EC 2.3.1.180). Genes: fabH (EZV76_14230, A0A4S8RRK6), fabH (EZV76_03115, A0A4S8S1J2)
  malonyl-[ACP] + acetyl-CoA + H(+) = 3-oxobutanoyl-[ACP] + CO2 + CoA [RHEA:12080]
Member: 3-oxoacyl-[acyl-carrier-protein] reductase (EC 1.1.1.100). Genes: fabG (EZV76_13980, A0A4S8RK19)
  a (3R)-hydroxyacyl-[ACP] + NADP(+) = a 3-oxoacyl-[ACP] + NADPH + H(+) [RHEA:17397]
Member: beta-ketoacyl-[acyl-carrier-protein] synthase I (EC 2.3.1.41); beta-ketoacyl-[acyl-carrier-protein] synthase II (EC 2.3.1.179). Genes: fabF (EZV76_03425, A0A4S8RSZ3)
  a fatty acyl-[ACP] + malonyl-[ACP] + H(+) = a 3-oxoacyl-[ACP] + holo-[ACP] + CO2 [RHEA:22836]
  (9Z)-hexadecenoyl-[ACP] + malonyl-[ACP] + H(+) = 3-oxo-(11Z)-octadecenoyl-[ACP] + holo-[ACP] + CO2 [RHEA:55040]
Other members. Genes: accB (EZV76_03120, A0A4S8RVQ7), acpP (EZV76_03420, A0A4S8S0D6)
